epoxysqualene biosynthesis

Organism: Arabidopsis halleri
Source: AhalleriCyc enzyme list, placed on PMN pathways by enzyme name (computationally predicted pathway/genome database)

Identifier: PWY-5670
Pathway class: Fatty Acid and Lipid Biosynthesis; Triterpenoid Biosynthesis
Part of: plant sterol biosynthesis II; phytosterol biosynthesis (plants)
Linked pathways: (2E,6E)-farnesyl diphosphate -> trans, trans-farnesyl diphosphate biosynthesis
Evidence in the reference record: computational

Summary (from the reference record of this pathway):
squalene is a naturally occurring polyprenyl compound primarily known for its key role as an intermediate in sterol biosynthesis. The name originates from the scientific name for the shark (Squalus spp.), since shark liver oil is considered the richest source of squalene. However, squalene is abundant in many plant oils, including olive oil, palm oil, wheat-germ oil, amaranth oil, and rice bran oil. Squalene is structurally similar to β-carotene, and is produced in two steps from two molecules of (2E,6E)-farnesyl diphosphate which are joined and reduced by the enzyme squalene synthase. After its biosynthesis, squalene can be transported to other areas of the body for incorporation into tissues (in humans, about 60 percent of dietary squalene is absorbed and transported in serum to be distributed ubiquitously in different tissues, with the greatest concentration in the skin [PMID 9988781]) or it can be further metabolized by the enzyme squalene monooxygenase, generating (3S)-2,3-epoxy-2,3-dihydrosqualene. The fate of (3S)-2,3-epoxy-2,3-dihydrosqualene is different in different organisms. In animals and fungi it is substrate for lanosterol synthase, an enzyme that generates lanosterol, a main gateway for the synthesis of all other sterols in these organisms, including cholesterol (see cholesterol biosynthesis I). In plants (3S)-2,3-epoxy-2,3-dihydrosqualene is processed by cycloartenol synthase, which generates cycloartenol. This compound is then converted to many different sterol compounds (see phytosterol biosynthesis (plants)). Sterol biosynthesis by prokaryotic organisms is very rare. However, steroid precursors including lanosterol and cycloartenol were isolated from several prokaryotes, including Stigmatella aurantiaca [PMID 12519197], Nannocystis exedens, Gemmata obscuriglobus [PMID 14660793] and Methylosphaera hansonii [PMID 10802170]. In addtions, genes encoding the enzymes sqalene epoxidase and lanosterol synthase have been cloned from Methylococcus capsulatus [PMID 17928701].

Reactions in order:
1. 2 (2E,6E)-farnesyl diphosphate + NAD(P)H + H+ <=> squalene + 2 diphosphate + NAD(P)+ (EC 2.5.1.21; RXN-13162)
   enzyme: squalene synthase, encoded by Ah7G04370, Ah7G04360, Ah7G04350, Ah3G24480, Ah8G17740
2. squalene + dioxygen + a reduced [NADPH-hemoprotein reductase] => (3S)-2,3-epoxy-2,3-dihydrosqualene + H2O + an oxidized [NADPH-hemoprotein reductase] (EC 1.14.14.17; SQUALENE-MONOOXYGENASE-RXN)
   enzyme: squalene,NADPH:oxygen oxidoreductase (2,3-epoxidizing), encoded by Ah6G26040, Ah6G26060, Ah6G26080, Ah1G25920, Ah4G02590, Ah2G07990, Ah6G26090

Genes (12): Ah7G04370, Ah7G04360, Ah7G04350, Ah3G24480, Ah8G17740, Ah6G26040, Ah6G26060, Ah6G26080, Ah1G25920, Ah4G02590, Ah2G07990, Ah6G26090
